KDO(2)-lipid A biosynthesis in Methylobacterium durans

Class: Glycolipid biosynthesis. Proteins placed by automatic annotation (unreviewed entries).

Other members. Genes: acpP (DK389_15550, A0A2U8W8M7)
